# Protein homeostasis > ubiquitin-proteasome system > N-degron pathways > Arg/N-degron pathway

Organism: Prasinoderma coloniale
Source: MapMan bin assignment (PLAZA 5.0)

Protein homeostasis > ubiquitin-proteasome system > N-degron pathways > Arg/N-degron pathway > N-terminal modification (2):
- PRCOL_00001725
- PRCOL_00002395

Protein homeostasis > ubiquitin-proteasome system > N-degron pathways > Arg/N-degron pathway > Arg/N-recognin activities (2):
- PRCOL_00001936
- PRCOL_00001994

Identifier: 19.2.1.2
Parent bin: Protein homeostasis > ubiquitin-proteasome system > N-degron pathways
Child terms with annotated genes: Protein homeostasis > ubiquitin-proteasome system > N-degron pathways > Arg/N-degron pathway > N-terminal modification (2); Protein homeostasis > ubiquitin-proteasome system > N-degron pathways > Arg/N-degron pathway > Arg/N-recognin activities (2)
